One subsystem of Vibrio_splendidus_S52_bc47__testmultiplegenomes_RAST_fbamodel_SEED_model (TheMEMOLab/SalmonMicrobialGenomeAtlas_SMGA), a genome-scale metabolic model of Vibrio splendidus: 3 reactions and 3 genes.
The model file names no subsystems; reactions are grouped by the subsystem or pathway that their identifiers have in BiGG, VMH, KEGG or MetaCyc, so a group may be only a fragment of its pathway.

1. UDP-N-acetylmuramate:L-alanine ligase (ADP-forming), EC 6.3.2.8
   ATP + L-Alanine + UDP-MurNAc => ADP + Phosphate + H+ + UDP-N-acetylmuramoyl-L-alanine  (cytosol_0)
   Genes: Vibrio_splendidus_S52_bc47__testmultiplegenomes.RAST.CDS.578

2. UDP-N-acetylmuramoyl-L-alanine:D-glutamate ligase(ADP-forming), EC 6.3.2.9
   ATP + D-Glutamate + UDP-N-acetylmuramoyl-L-alanine => ADP + Phosphate + H+ + UDP-N-acetylmuramoyl-L-alanyl-D-glutamate  (cytosol_0)
   Genes: Vibrio_splendidus_S52_bc47__testmultiplegenomes.RAST.CDS.581

3. glutamate racemase, EC 5.1.1.3
   L-Glutamate <=> D-Glutamate  (cytosol_0)
   Genes: Vibrio_splendidus_S52_bc47__testmultiplegenomes.RAST.CDS.1197

Subsystem: D-Glutamine and D-glutamate metabolism